Organism: Moraxella caprae. Proteins placed by automatic annotation (unreviewed entries).

Sub-pathway: pyridoxine 5'-phosphate from D-erythrose 4-phosphate
Step 2 of 5: 4-phosphoerythronate dehydrogenase (EC 1.1.1.290). Genes: pdxB (NCTC12877_01158, A0A378R0D4)
  4-phospho-D-erythronate + NAD(+) = (R)-3-hydroxy-2-oxo-4-phosphooxybutanoate + NADH + H(+) [RHEA:18829]
Step 3 of 5: phosphoserine transaminase (EC 2.6.1.52). Genes: serC (NCTC12877_02022, A0A378R140)
  O-phospho-L-serine + 2-oxoglutarate = 3-phosphooxypyruvate + L-glutamate [RHEA:14329]
  4-(phosphooxy)-L-threonine + 2-oxoglutarate = (R)-3-hydroxy-2-oxo-4-phosphooxybutanoate + L-glutamate [RHEA:16573]
Step 5 of 5: pyridoxine 5'-phosphate synthase (EC 2.6.99.2). Genes: pdxJ (NCTC12877_00848, A0A378QZ74)
  3-amino-2-oxopropyl phosphate + 1-deoxy-D-xylulose 5-phosphate = pyridoxine 5'-phosphate + phosphate + 2 H2O + H(+) [RHEA:15265]

Pathway: pyridoxine 5'-phosphate biosynthesis (cofactor biosynthesis) in Moraxella caprae.
